Target: CIBAR2
Organism: Homo sapiens
Evidence: text mining, prediction, high-throughput screens or automatic expansion of pathway diagrams; not curated as such by hand
Identifier: Q6ZTR7
Protein name: CBY1-interacting BAR domain-containing protein 2

Text-mined or predicted regulation:
1. Transcription factors without a cited paper, each regulates transcription of CIBAR2: CEBPA, CTCF, E2F1, EGR1, ESR1, ETS1, FOXA1, GATA2, GATA3, STAT1, TFAP2C, TP53, ZNF263 [PAZAR, DoRothEA confidence D]; HNF4A [ARACNe-GTEx, PAZAR, DoRothEA confidence D]

Intercellular roles and location: intracellular